# Histidine metabolism - Dyadobacter fanqingshengii
KEGG pathway dfq00340
Organism: Dyadobacter fanqingshengii (Prokaryotes > Bacteria > Bacteroidota > Dyadobacter)
Genes are placed on KEGG's reference pathway by orthology. The organism may not use every step.
Class: Metabolism > Amino acid metabolism

[Histidine biosynthesis, PRPP => histidine (module M00026, complete in this genome)]
1. 5-Phospho-alpha-D-ribose 1-diphosphate <=> 1-(5-Phospho-D-ribosyl)-ATP. 1-(5-Phospho-D-ribosyl)-ATP + Diphosphate <=> ATP + 5-Phospho-alpha-D-ribose 1-diphosphate (R01071, EC 2.4.2.17). Catalysed by ATP phosphoribosyltransferase: hisG (NFI81_05380).
2. 1-(5-Phospho-D-ribosyl)-ATP => Phosphoribosyl-AMP. 1-(5-Phospho-D-ribosyl)-ATP + H2O <=> Phosphoribosyl-AMP + Diphosphate (R04035, EC 3.6.1.31). Catalysed by phosphoribosyl-AMP cyclohydrolase / phosphoribosyl-ATP pyrophosphohydrolase: hisIE (NFI81_17085).
3. Phosphoribosyl-AMP => 5-(5-Phospho-D-ribosylaminoformimino)-1-(5-phosphoribosyl)-imidazole-4-carboxamide. Phosphoribosyl-AMP + H2O <=> 5-(5-Phospho-D-ribosylaminoformimino)-1-(5-phosphoribosyl)-imidazole-4-carboxamide (R04037, EC 3.5.4.19). Catalysed by phosphoribosyl-AMP cyclohydrolase / phosphoribosyl-ATP pyrophosphohydrolase: hisIE.
4. 5-(5-Phospho-D-ribosylaminoformimino)-1-(5-phosphoribosyl)-imidazole-4-carboxamide <=> N-(5'-Phospho-D-1'-ribulosylformimino)-5-amino-1-(5''-phospho-D-ribosyl)-4-imidazolecarboxamide (R04640, EC 5.3.1.16). Catalysed by phosphoribosylformimino-5-aminoimidazole carboxamide ribotide isomerase: hisA (NFI81_17095).
5. N-(5'-Phospho-D-1'-ribulosylformimino)-5-amino-1-(5''-phospho-D-ribosyl)-4-imidazolecarboxamide => D-erythro-1-(Imidazol-4-yl)glycerol 3-phosphate. N-(5'-Phospho-D-1'-ribulosylformimino)-5-amino-1-(5''-phospho-D-ribosyl)-4-imidazolecarboxamide + L-Glutamine <=> D-erythro-1-(Imidazol-4-yl)glycerol 3-phosphate + 1-(5'-Phosphoribosyl)-5-amino-4-imidazolecarboxamide + L-Glutamate (R04558, EC 4.3.2.10). Catalysed by imidazole glycerol-phosphate synthase subunit HisF: hisF (NFI81_17090); imidazole glycerol-phosphate synthase subunit HisH: hisH (NFI81_17100).
6. D-erythro-1-(Imidazol-4-yl)glycerol 3-phosphate => 3-(Imidazol-4-yl)-2-oxopropyl phosphate. D-erythro-1-(Imidazol-4-yl)glycerol 3-phosphate <=> 3-(Imidazol-4-yl)-2-oxopropyl phosphate + H2O (R03457, EC 4.2.1.19). Catalysed by imidazoleglycerol-phosphate dehydratase / histidinol-phosphatase: hisB (NFI81_23895).
7. 3-(Imidazol-4-yl)-2-oxopropyl phosphate <=> L-Histidinol phosphate. L-Histidinol phosphate + 2-Oxoglutarate <=> 3-(Imidazol-4-yl)-2-oxopropyl phosphate + L-Glutamate (R03243, EC 2.6.1.9). Catalysed by histidinol-phosphate aminotransferase: NFI81_25355, hisC (NFI81_05390), NFI81_09975.
8. L-Histidinol phosphate => L-Histidinol. L-Histidinol phosphate + H2O <=> L-Histidinol + Orthophosphate (R03013, EC 3.1.3.15). Catalysed by imidazoleglycerol-phosphate dehydratase / histidinol-phosphatase: hisB.
9. L-Histidinol => L-Histidinal. L-Histidinol + NAD+ <=> L-Histidinal + NADH + H+ (R03012, EC 1.1.1.23). Catalysed by histidinol dehydrogenase: hisD (NFI81_05385).
10. L-Histidinal => L-Histidine. L-Histidinal + H2O + NAD+ <=> L-Histidine + NADH + H+ (R01163, EC 1.1.1.23). Catalysed by histidinol dehydrogenase: hisD.

[Further reactions]
* L-Histidine => Hercynine. L-Histidine + 3 S-Adenosyl-L-methionine + H+ <=> Hercynine + 3 S-Adenosyl-L-homocysteine (R01169, EC 2.1.1.44). Catalysed by L-histidine Nalpha-methyltransferase: NFI81_06240.

[Modules complete in this genome]
* Histidine biosynthesis, PRPP => histidine (M00026)
